Selenocysteinyl-tRNA(Sec) biosynthesis in Hydrococcus rivularis NIES-593

Class: Aminoacyl-tRNA biosynthesis. Proteins placed by automatic annotation (unreviewed entries).

Sub-pathway: L-seryl-tRNA(Sec) from L-serine and tRNA(Sec)
Step 1 of 1: serine--tRNA ligase (EC 6.1.1.11). Genes: serS (NIES593_19860, A0A1U7H986)
  tRNA(Ser) + L-serine + ATP = L-seryl-tRNA(Ser) + AMP + diphosphate + H(+) [RHEA:12292]
  tRNA(Sec) + L-serine + ATP = L-seryl-tRNA(Sec) + AMP + diphosphate + H(+) [RHEA:42580]
